EMBL GEMs Pseudorhodobacter antarcticus KCTC 23700: Aromatic Compound degradation
Organism: Pseudorhodobacter antarcticus KCTC 23700
6 reactions and 4 genes.
The model file names no subsystems; reactions are grouped by the subsystem or pathway that their identifiers have in BiGG, VMH, KEGG or MetaCyc, so a group may be only a fragment of its pathway.

1. Benzoylsuccinyl-CoA thiolase
   Coenzyme A + 4 H+ + O-Succinylbenzoyl-CoA <=> Succinyl-CoA + Benzoyl-CoA  (cytosol)

2. Succinyl:benzoate CoA transferase
   4 H+ + Succinyl-CoA + Benzoate <=> Succinate + Benzoyl-CoA  (cytosol)

3. Succinyl:4-hydroxybenzoate CoA transferase
   4-Hydroxybenzoate + Succinyl-CoA <=> Succinate + 4 hydroxybenoyl CoA  (cytosol)

4. 4-hydroxybenzoylCoA reducatse
   6 H+ + 4 hydroxybenoyl CoA + Ferredoxin (reduced form 4:2) => H2O + Benzoyl-CoA + Ferredoxin (oxidized form 4:2)  (cytosol)
   Genes: WP_050520078.1 and WP_050520243.1 and WP_050521251.1

5. Benzaldehyde dehydrogenase, EC 1.2.1.29
   H2O + Nicotinamide adenine dinucleotide + Benzaldehyde => 2 H+ + Nicotinamide adenine dinucleotide - reduced + Benzoate  (cytosol)
   Genes: WP_050521047.1

6. VNDH 2, EC 1.2.1.64
   H2O + Nicotinamide adenine dinucleotide + 4-Hydroxybenzaldehyde => 4-Hydroxybenzoate + 2 H+ + Nicotinamide adenine dinucleotide - reduced  (cytosol)
   Genes: WP_050521047.1